Organism: Arthrobacter glacialis. Proteins placed by automatic annotation (unreviewed entries).

Member: glucose-1-phosphate adenylyltransferase (EC 2.7.7.27). Genes: glgC (CVS27_10630, A0A2S3ZWP6)
  alpha-D-glucose 1-phosphate + ATP + H(+) = ADP-alpha-D-glucose + diphosphate [RHEA:12120]
Member: maltokinase (EC 2.7.1.175). Genes: glgB (CVS27_19970, A0A2S3ZR85)
  D-maltose + ATP = alpha-maltose 1-phosphate + ADP + H(+) [RHEA:31915]

Pathway: glycogen biosynthesis (glycan biosynthesis) in Arthrobacter glacialis.
